Polypeptide chain elongation in Proteus vulgaris

Class: Protein biosynthesis. Proteins placed by automatic annotation (unreviewed entries).

Other members. Genes: efp (GTH24_17430, A0A6G6SM05)
